A KEGG organism pathway
Organism: Candidatus Korarchaeum cryptofilum (Prokaryotes > Archaea > Thermoproteota > Korarchaeum)
Projected from a reference pathway through KEGG orthologs, so not all of it need apply to this organism.
Only part of this genome's gene assignments is listed here.

## Reactions
3-Ketoglutaryl-[acp] methyl ester => 3-Hydroxyglutaryl-[acp] methyl ester. 3-Ketoglutaryl-[acp] methyl ester + NADPH + H+ <=> 3-Hydroxyglutaryl-[acp] methyl ester + NADP+ (R10116, EC 1.1.1.100). Catalysed by 3-oxoacyl-[acyl-carrier protein] reductase: Kcr_0635, Kcr_0822, Kcr_0884.
3-Ketopimeloyl-[acp] methyl ester => 3-Hydroxypimeloyl-[acp] methyl ester. 3-Ketopimeloyl-[acp] methyl ester + NADPH + H+ <=> 3-Hydroxypimeloyl-[acp] methyl ester + NADP+ (R10120, EC 1.1.1.100). Catalysed by 3-oxoacyl-[acyl-carrier protein] reductase: Kcr_0635, Kcr_0822, Kcr_0884.

This pathway is Biotin metabolism - Candidatus Korarchaeum cryptofilum.
KEGG pathway kcr00780
Class: Metabolism > Metabolism of cofactors and vitamins

Biotin (vitamin H or vitamin B7) is the essential cofactor of biotin-dependent carboxylases, such as pyruvate carboxylase and acetyl-CoA carboxylase. Mammals cannot synthesize biotin, while in bacteria, fungi, and plants it is synthesized from pimelate thioester through different pathways. In E. coli and many organisms, pimelate thioester is derived from malonyl-ACP. The pathway starts with the methylation to malonyl-ACP methyl ester, followed by the fatty acid chain elongation cycle to form pimeloyl-ACP methyl ester, which is then demethylated to form pimeloyl-ACP. Pimeloyl-ACP is converted to biotin through the final four steps in the biotin bicyclic ring assembly, which are conserved among biotin-producing organisms. In B. subtilis, biotin is derived from pimeloyl-ACP formed by oxidative cleavage of long-chain acyl-ACPs. Some bacteria synthesize biotin from pimeloyl-CoA derived from pimelate. Biotin is covalently attached to biotin-dependent carboxylase by biotin protein ligase, also known as holocarboxylase synthase in mammals, to form an active holocarboxylase. After degradation of the biotinylated carboxylase into biocytin, it is further degraded by biotinidase to release free biotin, which is recycled in holocarboxylase synthesis. Biotin is catabolized by beta-oxidation of the valeric acid side chain or oxidation of sulfur in the heterocyclic ring.
